L-lysine biosynthesis via DAP pathway in Epibacterium ulvae

Class: Amino-acid biosynthesis. Proteins placed by automatic annotation (unreviewed entries).

Sub-pathway: (S)-tetrahydrodipicolinate from L-aspartate
Step 1 of 4: aspartate kinase (EC 2.7.2.4). Genes: SAMN04488118_102171 (A0A1G5PWM1)
  L-aspartate + ATP = 4-phospho-L-aspartate + ADP [RHEA:23776]
Step 2 of 4: aspartate-semialdehyde dehydrogenase (EC 1.2.1.11). Genes: asd (SAMN04488118_106135, A0A1G5QVY3)
  L-aspartate 4-semialdehyde + phosphate + NADP(+) = 4-phospho-L-aspartate + NADPH + H(+) [RHEA:24284]
Step 3 of 4: 4-hydroxy-tetrahydrodipicolinate synthase (EC 4.3.3.7). Genes: dapA (SAMN04488118_10984, A0A1G5R814)
  L-aspartate 4-semialdehyde + pyruvate = (2S,4S)-4-hydroxy-2,3,4,5-tetrahydrodipicolinate + H2O + H(+) [RHEA:34171]
Step 4 of 4: 4-hydroxy-tetrahydrodipicolinate reductase (EC 1.17.1.8). Genes: dapB (SAMN04488118_106223, A0A1G5QXY7)
  (S)-2,3,4,5-tetrahydrodipicolinate + NADP(+) + H2O = (2S,4S)-4-hydroxy-2,3,4,5-tetrahydrodipicolinate + NADPH + H(+) [RHEA:35331]
  (S)-2,3,4,5-tetrahydrodipicolinate + NAD(+) + H2O = (2S,4S)-4-hydroxy-2,3,4,5-tetrahydrodipicolinate + NADH + H(+) [RHEA:35323]

Sub-pathway: LL-2,6-diaminopimelate from (S)-tetrahydrodipicolinate (succinylase route)
Step 1 of 3: 2,3,4,5-tetrahydropyridine-2,6-dicarboxylate N-succinyltransferase (EC 2.3.1.117). Genes: dapD (SAMN04488118_11064, A0A1G5R9Y1)
  (S)-2,3,4,5-tetrahydrodipicolinate + succinyl-CoA + H2O = (S)-2-succinylamino-6-oxoheptanedioate + CoA [RHEA:17325]
Step 3 of 3: succinyl-diaminopimelate desuccinylase (EC 3.5.1.18). Genes: dapE (SAMN04488118_11068, A0A1G5R8A3)
  N-succinyl-(2S,6S)-2,6-diaminopimelate + H2O = (2S,6S)-2,6-diaminopimelate + succinate [RHEA:22608]

Sub-pathway: DL-2,6-diaminopimelate from LL-2,6-diaminopimelate
Step 1 of 1: diaminopimelate epimerase (EC 5.1.1.7). Genes: dapF (SAMN04488118_10653, A0A1G5QV72)
  (2S,6S)-2,6-diaminopimelate = meso-2,6-diaminopimelate [RHEA:15393]

Sub-pathway: L-lysine from DL-2,6-diaminopimelate
Step 1 of 1: diaminopimelate decarboxylase (EC 4.1.1.20). Genes: lysA (SAMN04488118_101213, A0A1G5PKJ7)
  meso-2,6-diaminopimelate + H(+) = L-lysine + CO2 [RHEA:15101]
